Hydrogen sulfide biosynthesis in Actinomadura madurae

Class: Sulfur metabolism. Proteins placed by automatic annotation (unreviewed entries).

Sub-pathway: sulfite from sulfate
Step 2 of 3: adenylyl-sulfate kinase (EC 2.7.1.25). Genes: cysC (SAMN04489713_103448, A0A1I5D060)
  adenosine 5'-phosphosulfate + ATP = 3'-phosphoadenylyl sulfate + ADP + H(+) [RHEA:24152]
